Organism: Brassica oleracea
Source: MapMan bin assignment (PLAZA 5.0)

Genes assigned to this bin (1):
- BolC9t55109H

MapMan bin: RNA processing > RNA surveillance > exosome complex > EXO9 core complex > component RRP43
Identifier: 16.4.1.1.4
Parent bin: RNA processing > RNA surveillance > exosome complex > EXO9 core complex
